One subsystem of EMBL GEMs Sphingobium faniae CGMCC 1 7749, a genome-scale metabolic model of Sphingobium faniae CGMCC 1 7749: 10 reactions and 6 genes.
The model file names no subsystems; reactions are grouped by the subsystem or pathway that their identifiers have in BiGG, VMH, KEGG or MetaCyc, so a group may be only a fragment of its pathway.

1. Catechol 2 3 dioxygenase, EC 1.13.11.2
   O2 + Catechol => 2-Hydroxymuconate semialdehyde  (cytosol)
   Genes: WP_092956840.1

2. 2 hydroxymuconic semi aldehyde, EC 3.7.1.9
   H2O + 2-Hydroxymuconate semialdehyde => Formate + 2 H+ + 2-Oxopent-4-enoate  (cytosol)
   Genes: WP_092958927.1

3. Toluene monooxygenase  pWW0, EC 1.14.13.-
   H+ + Nicotinamide adenine dinucleotide - reduced + O2 + M-Xylene => H2O + Nicotinamide adenine dinucleotide + 3-methylbenzyl alcohol  (cytosol)

4. Benzyl alcohol dehydrogenase, EC 1.1.1.90
   Nicotinamide adenine dinucleotide + 3-methylbenzyl alcohol => H+ + Nicotinamide adenine dinucleotide - reduced + 3-Methylbenzaldehyde  (cytosol)
   Genes: WP_092960216.1

5. Benzaldehyde dehydrogenase, EC 1.2.1.28, 1.2.1.3, 1.2.1.7
   H2O + Nicotinamide adenine dinucleotide + 3-Methylbenzaldehyde => 2 H+ + Nicotinamide adenine dinucleotide - reduced + M-toluate  (cytosol)
   Genes: WP_092960222.1

6. Benzoate 1 2 dioxygenase, EC 1.14.12.-
   H+ + Nicotinamide adenine dinucleotide - reduced + O2 + M-toluate => Nicotinamide adenine dinucleotide + 1,2-Dihydroxy-3-methylcyclohexa-3,5-dienecarboxylate  (cytosol)
   Genes: WP_092955836.1 and WP_092955840.1

7. 1 2 dihydrodihydroxybenzoate dehydrogenase, EC 1.3.1.-
   Nicotinamide adenine dinucleotide + 1,2-Dihydroxy-3-methylcyclohexa-3,5-dienecarboxylate => CO2 + Nicotinamide adenine dinucleotide - reduced + 3-Methylcatechol  (cytosol)

8. Catechol 2 3 dioxygenase  m xylene, EC 1.13.11.2
   O2 + 3-Methylcatechol => H+ + 2-Hydroxy-6-keto-2,4-heptadienoate  (cytosol)
   Genes: WP_092956840.1

9. 2 hydroxymuconic semi aldehyde  m xylene, EC 3.7.1.-
   H2O + 2-Hydroxy-6-keto-2,4-heptadienoate => Acetate + H+ + 2-Oxopent-4-enoate  (cytosol)
   Genes: WP_092958927.1

10. Toluene monooxygenase  pWW0, EC 1.14.13, 1.14.13.
   H+ + Nicotinamide adenine dinucleotide - reduced + O2 + Toluene => H2O + Nicotinamide adenine dinucleotide + Benzyl alcohol  (cytosol)

Genes: WP_092960216.1, WP_092960222.1, WP_092956840.1, WP_092958927.1, WP_092955836.1, WP_092955840.1

Subsystem: Aromatic Compounds Degradation, Toluene Pathway